# Coenzyme metabolism > prenylquinone biosynthesis > accessory protein activities > ABC1-type kinase (COQ8)

Organism: Lolium perenne
Source: MapMan bin assignment (PLAZA 5.0)

Genes assigned to this bin (1):
- V3.Lp_chr3_0G11186

Identifier: 7.8.5.2
Parent bin: Coenzyme metabolism > prenylquinone biosynthesis > accessory protein activities
